Phenylalanine, tyrosine and tryptophan biosynthesis - Tunturiibacter gelidiferens
KEGG pathway tgi00400
Organism: Tunturiibacter gelidiferens (Prokaryotes > Bacteria > Acidobacteriota > Tunturiibacter)
Genes are placed on KEGG's reference pathway by orthology. The organism may not use every step.
Only part of this genome's gene assignments is listed here.
Class: Metabolism > Amino acid metabolism

[Shikimate pathway, phosphoenolpyruvate + erythrose-4P => chorismate (module M00022, partly present)]
(1) Phosphoenolpyruvate + D-Erythrose 4-phosphate => 2-Dehydro-3-deoxy-D-arabino-heptonate 7-phosphate. Phosphoenolpyruvate + D-Erythrose 4-phosphate + H2O <=> 2-Dehydro-3-deoxy-D-arabino-heptonate 7-phosphate + Orthophosphate (R01826, EC 2.5.1.54). Catalysed by 3-deoxy-7-phosphoheptulonate synthase: aroF (RBB81_03645).
(2) 2-Dehydro-3-deoxy-D-arabino-heptonate 7-phosphate => 3-Dehydroquinate. 2-Dehydro-3-deoxy-D-arabino-heptonate 7-phosphate <=> 3-Dehydroquinate + Orthophosphate (R03083, EC 4.2.3.4). Catalysed by 3-dehydroquinate synthase: aroB (RBB81_10905).
(3) 3-Dehydroquinate <=> 3-Dehydroshikimate. Reaction R03084.
(4) 3-Dehydroshikimate <=> Shikimate. Shikimate + NADP+ <=> 3-Dehydroshikimate + NADPH + H+ (R02413, EC 1.1.1.25). Catalysed by shikimate dehydrogenase: aroE (RBB81_11035).
(5) Shikimate => Shikimate 3-phosphate. Reaction R02412.
(6) Shikimate 3-phosphate <=> 5-O-(1-Carboxyvinyl)-3-phosphoshikimate. Phosphoenolpyruvate + Shikimate 3-phosphate <=> Orthophosphate + 5-O-(1-Carboxyvinyl)-3-phosphoshikimate (R03460, EC 2.5.1.19). Catalysed by 3-phosphoshikimate 1-carboxyvinyltransferase: aroA (RBB81_15155).
(7) 5-O-(1-Carboxyvinyl)-3-phosphoshikimate => Chorismate. 5-O-(1-Carboxyvinyl)-3-phosphoshikimate <=> Chorismate + Orthophosphate (R01714, EC 4.2.3.5). Catalysed by chorismate synthase: aroC (RBB81_10840).

[Further reactions]
Chorismate => Anthranilate. Chorismate + Ammonia <=> Anthranilate + Pyruvate + H2O (R00985, EC 4.1.3.27). Catalysed by anthranilate synthase component I: RBB81_22825.
Chorismate => Anthranilate. Chorismate + L-Glutamine <=> Anthranilate + Pyruvate + L-Glutamate (R00986, EC 4.1.3.27). Catalysed by anthranilate synthase component I: RBB81_22825.
1-(2-Carboxyphenylamino)-1-deoxy-D-ribulose 5-phosphate <=> Indoleglycerol phosphate. 1-(2-Carboxyphenylamino)-1-deoxy-D-ribulose 5-phosphate <=> Indoleglycerol phosphate + CO2 + H2O (R03508, EC 4.1.1.48). Catalysed by indole-3-glycerol phosphate synthase: trpC (RBB81_06325).
Indoleglycerol phosphate <=> L-Tryptophan. L-Serine + Indoleglycerol phosphate <=> L-Tryptophan + D-Glyceraldehyde 3-phosphate + H2O (R02722, EC 4.2.1.20). Catalysed by tryptophan synthase alpha chain: trpA (RBB81_03635).
Prephenate => Phenylpyruvate. Prephenate <=> Phenylpyruvate + H2O + CO2 (R01373, EC 4.2.1.51). Catalysed by prephenate dehydratase: pheA (RBB81_09775).
L-Arogenate => L-Phenylalanine. L-Arogenate <=> L-Phenylalanine + H2O + CO2 (R00691, EC 4.2.1.51). Catalysed by prephenate dehydratase: pheA.
Indoleglycerol phosphate <=> Indole. Indoleglycerol phosphate <=> Indole + D-Glyceraldehyde 3-phosphate (R02340, EC 4.2.1.20). Catalysed by tryptophan synthase alpha chain: trpA.
Indole => L-Tryptophan. L-Serine + Indole <=> L-Tryptophan + H2O (R00674, EC 4.2.1.20). Catalysed by tryptophan synthase alpha chain: trpA.
